LPS lipid A biosynthesis in Marinobacter nanhaiticus D15-8W

Class: Bacterial outer membrane biogenesis. Proteins placed by automatic annotation (unreviewed entries).

Member: glucosamine-1-phosphate N-acetyltransferase (EC 2.3.1.157); UDP-N-acetylglucosamine diphosphorylase (EC 2.7.7.23). Genes: glmU (J057_08371, N6WUW4)
  alpha-D-glucosamine 1-phosphate + acetyl-CoA = N-acetyl-alpha-D-glucosamine 1-phosphate + CoA + H(+) [RHEA:13725]
  N-acetyl-alpha-D-glucosamine 1-phosphate + UTP + H(+) = UDP-N-acetyl-alpha-D-glucosamine + diphosphate [RHEA:13509]
Member: UDP-3-O-(3-hydroxymyristoyl)glucosamine N-acyltransferase (EC 2.3.1.191). Genes: lpxD (J057_18665, N6WQV8)
  a UDP-3-O-[(3R)-3-hydroxyacyl]-alpha-D-glucosamine + a (3R)-hydroxyacyl-[ACP] = a UDP-2-N,3-O-bis[(3R)-3-hydroxyacyl]-alpha-D-glucosamine + holo-[ACP] + H(+) [RHEA:53836]
Member: lipid-A-disaccharide synthase (EC 2.4.1.182). Genes: lpxB (J057_18680, N6VTG1)
  a lipid X + a UDP-2-N,3-O-bis[(3R)-3-hydroxyacyl]-alpha-D-glucosamine = a lipid A disaccharide + UDP + H(+) [RHEA:67828]
